Two-component system - Streptacidiphilus sp. P02-A3a
KEGG pathway strh02020
Organism: Streptacidiphilus sp. P02-A3a (Prokaryotes > Bacteria > Actinomycetota > Streptacidiphilus)
Projected from a reference pathway through KEGG orthologs, so not all of it need apply to this organism.
Class: Environmental Information Processing > Signal transduction

## Interactions and regulation (reference wiring, genes placed by orthology)
  Key: -> activation, -| inhibition, => induced expression, =| repressed expression, --- binding, -+- dissociation, ..> indirect effect, -/- lost interaction, ... state change.
  Orthophosphate is linked to GXP74_37400 [senX3] (relation type not given)
  GXP74_37400 [senX3] -> GXP74_37395 [regX3] (phosphorylation)
  GXP74_37395 [regX3] => pstS/GXP74_28175 [pstS]; GXP74_37400 [senX3]
  Potassium cation -> GXP74_31600 [kdpD]
  GXP74_31600 [kdpD] -> GXP74_06655 [kdpE]/GXP74_31595 [kdpE] (phosphorylation)
  GXP74_06655 [kdpE]/GXP74_31595 [kdpE] => kdpA; kdpB; kdpC
  GXP74_05220 [desK]/GXP74_32675 [desK] -> GXP74_05225 [desR] (phosphorylation)
  GXP74_35990 [mprB]/GXP74_37815 [mprB] -> GXP74_35995 [mprA]/GXP74_37810 [mprA] (phosphorylation)
  GXP74_35995 [mprA]/GXP74_37810 [mprA] => GXP74_00665 [pepD]/GXP74_05315 [pepD]
  Oxygen is linked to GXP74_34720 [prrB] (relation type not given)
  GXP74_34720 [prrB] -> GXP74_34725 [prrA] (phosphorylation)
  GXP74_06130 [mtrB]/GXP74_34615 [mtrB] -> GXP74_06125 [mtrA] (phosphorylation)
  GXP74_06125 [mtrA] => dnaA
  GXP74_32965 [glnD] -> GXP74_27760 [glnB]/GXP74_32970 [glnB]

## Genes
  GXP74_37400: two-component sensor histidine kinase [K07768; EC 2.7.13.3]
  GXP74_37395: response regulator transcription factor [K07776]
  GXP74_28175: phosphate ABC transporter substrate-binding protein [K02040]
  pstS (GXP74_37850): phosphate ABC transporter substrate-binding protein PstS [K02040]
  whiG (GXP74_32860): RNA polymerase sigma factor WhiG [K02405]
  GXP74_31600: sensor histidine kinase KdpD [K07646; EC 2.7.13.3]
  GXP74_06655: response regulator [K07667]
  GXP74_31595: response regulator [K07667]
  kdpA (GXP74_12880): potassium-transporting ATPase subunit KdpA [K01546]
  kdpB (GXP74_12885): potassium-transporting ATPase subunit KdpB [K01547; EC 7.2.2.6]
  kdpC (GXP74_12890): potassium-transporting ATPase subunit KdpC [K01548]
  GXP74_25440: heme A synthase [K02259; EC 1.17.99.9]
  GXP74_31105: heme A synthase [K02259; EC 1.17.99.9]
  GXP74_35990: HAMP domain-containing protein [K07653; EC 2.7.13.3]
  GXP74_37815: HAMP domain-containing histidine kinase [K07653; EC 2.7.13.3]
  GXP74_35995: response regulator transcription factor [K07669]
  GXP74_37810: response regulator transcription factor [K07669]
  GXP74_00665: PDZ domain-containing protein [K08372; EC 3.4.21.-]
  GXP74_05315: PDZ domain-containing protein [K08372; EC 3.4.21.-]
  GXP74_06130: HAMP domain-containing histidine kinase [K07654; EC 2.7.13.3]
  GXP74_34615: HAMP domain-containing histidine kinase [K07654; EC 2.7.13.3]
  GXP74_06125: response regulator transcription factor [K07670]
  dnaA (GXP74_00005): chromosomal replication initiator protein DnaA [K02313]
  GXP74_34720: HAMP domain-containing histidine kinase [K07655; EC 2.7.13.3]
  GXP74_34725: response regulator transcription factor [K07671]
  GXP74_02660: M15 family metallopeptidase [K08641; EC 3.4.13.22]
  GXP74_09450: hypothetical protein [K18353]
  GXP74_38555: lantibiotic dehydratase [K20483; EC 3.13.2.4]
  GXP74_30645: CoA ester lyase [K01644; EC 4.1.3.34]
  GXP74_01175: NADP-dependent malic enzyme [K00027; EC 1.1.1.38]
  GXP74_06285: NAD-dependent malic enzyme [K00027; EC 1.1.1.38]
  GXP74_20390: NAD-dependent malic enzyme [K00027; EC 1.1.1.38]
  GXP74_20985: NAD-dependent malic enzyme [K00027; EC 1.1.1.38]
  GXP74_34475: NADP-dependent malic enzyme [K00027; EC 1.1.1.38]
  GXP74_23325: response regulator transcription factor [K07692]
  GXP74_05220: sensor histidine kinase [K07778; EC 2.7.13.3]
  GXP74_32675: sensor histidine kinase [K07778; EC 2.7.13.3]
  GXP74_05225: response regulator transcription factor [K07693]
  GXP74_39235: response regulator transcription factor [K07695]
  GXP74_12170: hypothetical protein [K02651]
  GXP74_02360: TadA family conjugal transfer-associated ATPase [K02283; EC 7.4.2.8]
  GXP74_12155: CpaF family protein [K02283; EC 7.4.2.8]
  GXP74_02365: hypothetical protein [K12510]
  GXP74_12160: hypothetical protein [K12510]
  GXP74_02370: type II secretion system F family protein [K12511]
  GXP74_12165: type II secretion system F family protein [K12511]
  GXP74_32965: [protein-PII] uridylyltransferase [K00990; EC 2.7.7.59]
  GXP74_27760: P-II family nitrogen regulator [K04751]
  GXP74_32970: P-II family nitrogen regulator [K04751]
  GXP74_09460: glutamine synthetase [K01915; EC 6.3.1.2]
  glnA (GXP74_09745): type I glutamate--ammonia ligase [K01915; EC 6.3.1.2]
  GXP74_15885: glutamine synthetase [K01915; EC 6.3.1.2]
  GXP74_23920: glutamine synthetase [K01915; EC 6.3.1.2]
  GXP74_30695: glutamine synthetase [K01915; EC 6.3.1.2]
  GXP74_04665: acetyl-CoA C-acetyltransferase [K00626; EC 2.3.1.9]
  GXP74_24135: thiolase domain-containing protein [K00626; EC 2.3.1.9]
  GXP74_33920: acetyl-CoA C-acetyltransferase [K00626; EC 2.3.1.9]
  GXP74_16645: hydrogenase expression protein HypE [K06282; EC 1.12.99.6]
  GXP74_16650: nickel-dependent hydrogenase large subunit [K06281; EC 1.12.99.6]
  GXP74_01930: Crp/Fnr family transcriptional regulator [K10914]
  glsA (GXP74_13495): glutaminase A [K01425; EC 3.5.1.2]
  GXP74_00445: cytochrome ubiquinol oxidase subunit I [K00425; EC 7.1.1.7]
  cydB (GXP74_00450): cytochrome d ubiquinol oxidase subunit II [K00426; EC 7.1.1.7]
  GXP74_34070: protein-tyrosine-phosphatase [K25307; EC 3.1.3.48]
  wecB (GXP74_28010): UDP-N-acetylglucosamine 2-epimerase (non-hydrolyzing) [K01791; EC 5.1.3.14]
  wecB (GXP74_31085): UDP-N-acetylglucosamine 2-epimerase (non-hydrolyzing) [K01791; EC 5.1.3.14]
  GXP74_17415: glycoside hydrolase family 6 protein [K01179; EC 3.2.1.4]
  GXP74_17425: glycoside hydrolase family 6 protein [K01179; EC 3.2.1.4]
  GXP74_25270: cellulase family glycosylhydrolase [K01179; EC 3.2.1.4]
  GXP74_25275: glycoside hydrolase [K19668; EC 3.2.1.91]
